Organism: Bacteroides caccae CL03T12C61. Proteins placed by automatic annotation (unreviewed entries).

Sub-pathway: succinyl-CoA from propanoyl-CoA
Step 3 of 3: methylmalonyl-CoA mutase (EC 5.4.99.2). Genes: HMPREF1061_04160 (I9PKC3)
  (R)-methylmalonyl-CoA = succinyl-CoA [RHEA:22888]

Pathway: propanoyl-CoA degradation (metabolic intermediate metabolism) in Bacteroides caccae CL03T12C61.
